# Sulfoquinovose metabolism - Pseudomonas fortuita
KEGG pathway pfou00566
Organism: Pseudomonas fortuita (Prokaryotes > Bacteria > other Gammaproteobacteria > Pseudomonas)
Genes are placed on KEGG's reference pathway by orthology. The organism may not use every step.

Sulfoquinovose degradation, sulfoglycolytic Entner-Doudoroff pathway, sulfoquinovose => (S)-3-sulfolactate (module M01050, complete in this genome):
1. 6-Sulfo-alpha-D-quinovose => 6-Deoxy-6-sulfo-D-glucono-1,5-lactone. 6-Sulfo-alpha-D-quinovose + NAD+ <=> 6-Deoxy-6-sulfo-D-glucono-1,5-lactone + NADH + H+ (R13567, EC 1.1.1.390). Catalysed by sulfoquinovose 1-dehydrogenase: OZ911_11885.
2. New starting compound: 6-Sulfo-beta-D-quinovose => 6-Deoxy-6-sulfo-D-glucono-1,5-lactone. 6-Sulfo-beta-D-quinovose + NAD+ <=> 6-Deoxy-6-sulfo-D-glucono-1,5-lactone + NADH + H+ (R13568, EC 1.1.1.390). Catalysed by sulfoquinovose 1-dehydrogenase: OZ911_11885.
3. 6-Deoxy-6-sulfo-D-glucono-1,5-lactone => 6-Deoxy-6-sulfo-D-gluconate. 6-Deoxy-6-sulfo-D-glucono-1,5-lactone + H2O <=> 6-Deoxy-6-sulfo-D-gluconate (R11242, EC 3.1.1.99). Catalysed by 6-deoxy-6-sulfogluconolactonase: OZ911_11880.
4. 6-Deoxy-6-sulfo-D-gluconate => 2-Dehydro-3,6-dideoxy-6-sulfo-D-gluconate. 6-Deoxy-6-sulfo-D-gluconate <=> 2-Dehydro-3,6-dideoxy-6-sulfo-D-gluconate + H2O (R11214, EC 4.2.1.162). Catalysed by 6-deoxy-6-sulfo-D-gluconate dehydratase: OZ911_11890.
5. 2-Dehydro-3,6-dideoxy-6-sulfo-D-gluconate => (2S)-3-Sulfolactaldehyde. 2-Dehydro-3,6-dideoxy-6-sulfo-D-gluconate <=> (2S)-3-Sulfolactaldehyde + Pyruvate (R11213, EC 4.1.2.58). Catalysed by 2-dehydro-3,6-dideoxy-6-sulfogluconate aldolase: OZ911_11835.
6. (2S)-3-Sulfolactaldehyde => (S)-3-Sulfolactate. (2S)-3-Sulfolactaldehyde + NADP+ + H2O <=> (S)-3-Sulfolactate + NADPH + H+ (R11678, EC 1.2.1.97). Catalysed by 3-sulfolactaldehyde dehydrogenase: OZ911_11895.

Further reactions:
* 6-Sulfo-beta-D-quinovose <=> 6-Deoxy-6-sulfo-D-fructose (R10765, EC 5.3.1.31). Catalysed by sulfoquinovose isomerase: OZ911_04980.
* Links (2S)-3-Sulfolactaldehyde and (S)-3-Sulfolactate. (2S)-3-Sulfolactaldehyde + NAD+ + H2O <=> (S)-3-Sulfolactate + NADH + H+ (R11677, EC 1.2.1.97). Catalysed by 3-sulfolactaldehyde dehydrogenase: OZ911_11895.
* (2R)-3-Sulfolactate <=> 3-Sulfopyruvate. (2R)-3-Sulfolactate + NAD+ <=> 3-Sulfopyruvate + NADH + H+ (R07136, EC 1.1.1.37). Catalysed by malate dehydrogenase: OZ911_03465.

Other genes on the map:
* OZ911_11865: alpha-glucosidase [K15922; EC 3.2.1.199]
* OZ911_11875: aldose 1-epimerase [K28636; EC 5.1.3.43]

Modules complete in this genome:
* Sulfoquinovose degradation, sulfoglycolytic Entner-Doudoroff pathway, sulfoquinovose => (S)-3-sulfolactate (M01050)
